Pathway: Lysine biosynthesis - Syntrophotalea acetylenica
KEGG pathway pace00300
Organism: Syntrophotalea acetylenica (Prokaryotes > Bacteria > Thermodesulfobacteriota > Syntrophotalea)
Derived from the reference map by orthology, which does not show that the pathway is active here.
Class: Metabolism > Amino acid metabolism

[Lysine biosynthesis, DAP aminotransferase pathway, aspartate => lysine (module M00527, complete in this genome)]
1) L-Aspartate => 4-Phospho-L-aspartate. ATP + L-Aspartate <=> ADP + 4-Phospho-L-aspartate (R00480, EC 2.7.2.4). Catalysed by aspartate kinase: A6070_10400.
2) 4-Phospho-L-aspartate => L-Aspartate 4-semialdehyde. L-Aspartate 4-semialdehyde + Orthophosphate + NADP+ <=> 4-Phospho-L-aspartate + NADPH + H+ (R02291, EC 1.2.1.11). Catalysed by aspartate-semialdehyde dehydrogenase: A6070_08255.
3) L-Aspartate 4-semialdehyde => (2S,4S)-4-Hydroxy-2,3,4,5-tetrahydrodipicolinate. L-Aspartate 4-semialdehyde + Pyruvate <=> (2S,4S)-4-Hydroxy-2,3,4,5-tetrahydrodipicolinate + H2O (R10147, EC 4.3.3.7). Catalysed by 4-hydroxy-tetrahydrodipicolinate synthase: A6070_03210.
4) (2S,4S)-4-Hydroxy-2,3,4,5-tetrahydrodipicolinate => 2,3,4,5-Tetrahydrodipicolinate. 2,3,4,5-Tetrahydrodipicolinate + NAD+ + H2O <=> (2S,4S)-4-Hydroxy-2,3,4,5-tetrahydrodipicolinate + NADH + H+ (R04198, EC 1.17.1.8). Catalysed by 4-hydroxy-tetrahydrodipicolinate reductase: A6070_03205. Alternatively: 2,3,4,5-Tetrahydrodipicolinate + NADP+ + H2O <=> (2S,4S)-4-Hydroxy-2,3,4,5-tetrahydrodipicolinate + NADPH + H+ (R04199, EC 1.17.1.8). Catalysed by 4-hydroxy-tetrahydrodipicolinate reductase: A6070_03205.
5) 2,3,4,5-Tetrahydrodipicolinate <=> LL-2,6-Diaminoheptanedioate. LL-2,6-Diaminoheptanedioate + 2-Oxoglutarate <=> 2,3,4,5-Tetrahydrodipicolinate + L-Glutamate + H2O (R07613, EC 2.6.1.83). Catalysed by LL-diaminopimelate aminotransferase: A6070_03200.
6) LL-2,6-Diaminoheptanedioate <=> meso-2,6-Diaminoheptanedioate (R02735, EC 5.1.1.7). Catalysed by diaminopimelate epimerase: A6070_00115.
7) meso-2,6-Diaminoheptanedioate => L-Lysine. meso-2,6-Diaminoheptanedioate <=> L-Lysine + CO2 (R00451, EC 4.1.1.20). Catalysed by diaminopimelate decarboxylase: A6070_03215.

[Further reactions]
* N-Succinyl-2-L-amino-6-oxoheptanedioate <=> N-Succinyl-LL-2,6-diaminoheptanedioate. N-Succinyl-LL-2,6-diaminoheptanedioate + 2-Oxoglutarate <=> N-Succinyl-2-L-amino-6-oxoheptanedioate + L-Glutamate (R04475, EC 2.6.1.17). Catalysed by acetylornithine/N-succinyldiaminopimelate aminotransferase: A6070_03245.
* meso-2,6-Diaminoheptanedioate => UDP-N-acetylmuramoyl-L-alanyl-gamma-D-glutamyl-meso-2,6-diaminopimelate. ATP + UDP-N-acetylmuramoyl-L-alanyl-D-glutamate + meso-2,6-Diaminoheptanedioate <=> ADP + Orthophosphate + UDP-N-acetylmuramoyl-L-alanyl-gamma-D-glutamyl-meso-2,6-diaminopimelate (R02788, EC 6.3.2.13). Catalysed by UDP-N-acetylmuramoyl-L-alanyl-D-glutamate--2,6-diaminopimelate ligase: A6070_04260.
* UDP-N-acetylmuramoyl-L-alanyl-gamma-D-glutamyl-meso-2,6-diaminopimelate => UDP-N-acetylmuramoyl-L-alanyl-D-glutamyl-6-carboxy-L-lysyl-D-alanyl-D-alanine. ATP + UDP-N-acetylmuramoyl-L-alanyl-gamma-D-glutamyl-meso-2,6-diaminopimelate + D-Alanyl-D-alanine <=> ADP + Orthophosphate + UDP-N-acetylmuramoyl-L-alanyl-D-glutamyl-6-carboxy-L-lysyl-D-alanyl-D-alanine (R04617, EC 6.3.2.10). Catalysed by UDP-N-acetylmuramoyl-tripeptide--D-alanyl-D-alanine ligase: A6070_04265, A6070_12805.
* L-Homoserine <=> L-Aspartate 4-semialdehyde. L-Homoserine + NAD+ <=> L-Aspartate 4-semialdehyde + NADH + H+ (R01773, EC 1.1.1.3). Catalysed by homoserine dehydrogenase: A6070_05990.
* L-Homoserine <=> L-Aspartate 4-semialdehyde. L-Homoserine + NADP+ <=> L-Aspartate 4-semialdehyde + NADPH + H+ (R01775, EC 1.1.1.3). Catalysed by homoserine dehydrogenase: A6070_05990.

[Modules complete in this genome]
* Lysine biosynthesis, DAP aminotransferase pathway, aspartate => lysine (M00527)
